2-deoxy-D-ribose 1-phosphate degradation in Bacillus yapensis

Class: Carbohydrate degradation. Proteins placed by automatic annotation (unreviewed entries).

Sub-pathway: D-glyceraldehyde 3-phosphate and acetaldehyde from 2-deoxy-alpha-D-ribose 1-phosphate
Step 2 of 2: deoxyribose-phosphate aldolase (EC 4.1.2.4). Genes: deoC (EKG37_05460, A0A3S0ILU1), deoC (EKG37_14150, A0A3S0KG09)
  2-deoxy-D-ribose 5-phosphate = D-glyceraldehyde 3-phosphate + acetaldehyde [RHEA:12821]
